Organism: Noviherbaspirillum UKPF54, genome GCF_007874125.1 (Betaproteobacteria); 5 of 5 orthologous groups of one pathway present.

- GcvP1, Glycine cleavage system protein P (pyridoxal-binding), N-terminal domain (COG0403; EC 1.4.4.2): FAY22_RS05980 (WP_146329362.1, 953 aa)
  N(6)-[(R)-lipoyl]-L-lysyl-[glycine-cleavage complex H protein] + glycine + H(+) = N(6)-[(R)-S(8)-aminomethyldihydrolipoyl]-L-lysyl-[glycine-cleavage complex H protein] + CO2
- GcvP2, Glycine cleavage system protein P (pyridoxal-binding), C-terminal domain (COG1003; EC 1.4.4.2): FAY22_RS05980 (WP_146329362.1, 953 aa)
  N(6)-[(R)-lipoyl]-L-lysyl-[glycine-cleavage complex H protein] + glycine + H(+) = N(6)-[(R)-S(8)-aminomethyldihydrolipoyl]-L-lysyl-[glycine-cleavage complex H protein] + CO2
- GcvT, Glycine cleavage system protein T (aminomethyltransferase) (COG0404; EC 2.1.2.10): FAY22_RS05990 (WP_146329364.1, 374 aa)
  N(6)-[(R)-S(8)-aminomethyldihydrolipoyl]-L-lysyl-[protein] + (6S)-5,6,7,8-tetrahydrofolate = N(6)-[(R)-dihydrolipoyl]-L-lysyl-[protein] + (6R)-5,10-methylene-5,6,7,8-tetrahydrofolate + NH4(+)
- GcvH, Glycine cleavage system protein H (lipoate-binding) (COG0509): FAY22_RS05975 (WP_146329361.1, 126 aa)
- Lpd, Dihydrolipoyl dehydrogenase (COG1249; EC 1.8.1.4): FAY22_RS09715 (WP_146330016.1, 475 aa), FAY22_RS11975 (WP_146330419.1, 593 aa), FAY22_RS16550 (WP_146331231.1, 478 aa)
  N(6)-[(R)-dihydrolipoyl]-L-lysyl-[protein] + NAD(+) = N(6)-[(R)-lipoyl]-L-lysyl-[protein] + NADH + H(+)

Pathway or system: Glycine cleavage.
